Organism: Oryza sativa Kitaake
Source: MapMan bin assignment (PLAZA 5.0)

Genes assigned to this bin (2):
- OsKitaake01g197500
- OsKitaake06g208200

MapMan bin: External stimuli response > salinity > SOS (Salt Overly Sensitive) signalling pathway > SOS3-SOS2 signalling > protein kinase (SOS2)
Identifier: 26.6.1.1.2
Parent bin: External stimuli response > salinity > SOS (Salt Overly Sensitive) signalling pathway > SOS3-SOS2 signalling
